Organism: Homo sapiens
Evidence: text mining, prediction, high-throughput screens or automatic expansion of pathway diagrams; not curated as such by hand

Text-mined or predicted regulation:
- Transcription factors without a cited paper, each regulates transcription of [this gene product]: E2F1, EGR1, ESR1, FOXA1, HNF4A, TFAP2C, ZNF263 [PAZAR, DoRothEA confidence D]; EP300, REST [ENCODE-distal]

Intercellular roles and location: intracellular, plasma membrane, transmembrane

Target: MYMK
Identifier: A6NI61
Protein name: Protein myomaker